One subsystem of phaeogem Laminaria digitata MALE, a genome-scale metabolic model of Laminaria digitata: 8 reactions and 91 genes.

1. 3-hydroxyacyl-CoA dehydrogenase
   (S)-3-hydroxybutanoyl-CoA + NAD+ <=> acetoacetyl-CoA + NADH + H+  (cytosol)
   Genes: (L_digitata_M_contig122854_1_1) or (L_digitata_M_contig2174_1_1) or (L_digitata_M_contig131191_1_1) or (L_digitata_M_contig33861_1_1) or (L_digitata_M_contig110448_1_1) or (L_digitata_M_contig142025_1_1) or (L_digitata_M_contig81501_1_1) or (L_digitata_M_contig99534_1_1) or (L_digitata_M_contig111310_2_1 and L_digitata_M_contig45298_2_1 and L_digitata_M_contig145626_1_1) or (L_digitata_M_contig68954_2_1) or (L_digitata_M_contig122043_1_1 and L_digitata_M_contig3216_8_1 and L_digitata_M_contig114451_1_1 and L_digitata_M_contig105625_1_1 and L_digitata_M_contig7837_1_1 and L_digitata_M_contig72011_1_1) or (L_digitata_M_contig8633_1_2) or (L_digitata_M_contig122043_1_1 and L_digitata_M_contig3216_8_1 and L_digitata_M_contig114451_1_1 and L_digitata_M_contig105625_1_1 and L_digitata_M_contig7837_1_1) or (L_digitata_M_contig3245_1_1) or (L_digitata_M_contig18250_1_1) or (L_digitata_M_contig2576_1_1) or (L_digitata_M_contig70377_1_1 and L_digitata_M_contig21824_1_1) or (L_digitata_M_contig42538_1_1 and L_digitata_M_contig68791_1_1 and L_digitata_M_contig76223_1_1 and L_digitata_M_contig68954_2_1) or (L_digitata_M_contig105625_1_1 and L_digitata_M_contig122043_1_1 and L_digitata_M_contig114451_1_1) or (L_digitata_M_contig42538_1_1) or (L_digitata_M_contig3216_8_1) or (L_digitata_M_contig72011_1_1) or (L_digitata_M_contig45298_2_1 and L_digitata_M_contig33861_1_1 and L_digitata_M_contig131191_1_1 and L_digitata_M_contig145626_1_1 and L_digitata_M_contig111310_2_1) or (L_digitata_M_contig70377_1_1 and L_digitata_M_contig21824_1_1 and L_digitata_M_contig136765_1_1 and L_digitata_M_contig3245_1_1 and L_digitata_M_contig56256_1_1) or (L_digitata_M_contig111310_2_1 and L_digitata_M_contig45298_2_1 and L_digitata_M_contig131191_1_1 and L_digitata_M_contig145626_1_1) or (L_digitata_M_contig56256_1_1) or (L_digitata_M_contig37386_1_1) or (L_digitata_M_contig136550_1_1) or (L_digitata_M_contig106935_2_1) or (L_digitata_M_contig22025_2_1) or (L_digitata_M_contig72879_2_1) or (L_digitata_M_contig136550_2_1) or (L_digitata_M_contig57459_1_1)

2. acetyl-CoA C-acetyltransferase
   2 acetyl-CoA <=> acetoacetyl-CoA + coenzyme A  (cytosol)
   Genes: (L_digitata_M_contig122043_1_1 and L_digitata_M_contig3216_8_1 and L_digitata_M_contig114451_1_1 and L_digitata_M_contig105625_1_1 and L_digitata_M_contig7837_1_1) or (L_digitata_M_contig4002_4_1) or (L_digitata_M_contig42538_1_1 and L_digitata_M_contig68791_1_1 and L_digitata_M_contig76223_1_1 and L_digitata_M_contig68954_2_1) or (L_digitata_M_contig1017_1_1) or (L_digitata_M_contig68954_2_1) or (L_digitata_M_contig122043_1_1 and L_digitata_M_contig3216_8_1 and L_digitata_M_contig114451_1_1 and L_digitata_M_contig105625_1_1 and L_digitata_M_contig7837_1_1 and L_digitata_M_contig72011_1_1) or (L_digitata_M_contig70677_1_1 and L_digitata_M_contig52275_1_1 and L_digitata_M_contig4002_4_1) or (L_digitata_M_contig30249_1_1 and L_digitata_M_contig101100_1_1 and L_digitata_M_contig48603_1_1) or (L_digitata_M_contig144441_1_1 and L_digitata_M_contig144417_1_1 and L_digitata_M_contig48041_1_1) or (L_digitata_M_contig30249_1_1 and L_digitata_M_contig101100_1_1) or (L_digitata_M_contig3216_8_1) or (L_digitata_M_contig72011_1_1) or (L_digitata_M_contig20844_1_1) or (L_digitata_M_contig122854_1_1) or (L_digitata_M_contig126583_1_1 and L_digitata_M_contig103848_1_1 and L_digitata_M_contig136542_1_1 and L_digitata_M_contig126040_1_1 and L_digitata_M_contig88566_1_1 and L_digitata_M_contig142199_1_1) or (L_digitata_M_contig115545_1_1 and L_digitata_M_contig137353_1_1) or (L_digitata_M_contig30249_2_1 and L_digitata_M_contig22025_2_1 and L_digitata_M_contig122854_1_1) or (L_digitata_M_contig101100_1_1) or (L_digitata_M_contig22025_2_1 and L_digitata_M_contig123222_1_1 and L_digitata_M_contig122854_1_1 and L_digitata_M_contig30249_2_1 and L_digitata_M_contig115545_1_1 and L_digitata_M_contig137353_1_1 and L_digitata_M_contig96531_1_1) or (L_digitata_M_contig123222_1_1) or (L_digitata_M_contig119066_1_1) or (L_digitata_M_contig48603_1_1) or (L_digitata_M_contig96531_1_1) or (L_digitata_M_contig136550_1_1) or (L_digitata_M_contig51934_1_1) or (L_digitata_M_contig52651_1_1) or (L_digitata_M_contig80737_2_1) or (L_digitata_M_contig76290_2_1) or (L_digitata_M_contig30249_1_1) or (L_digitata_M_contig57459_2_1) or (L_digitata_M_contig105625_1_1 and L_digitata_M_contig122043_1_1 and L_digitata_M_contig114451_1_1) or (L_digitata_M_contig42538_1_1) or (L_digitata_M_contig139895_1_1) or (L_digitata_M_contig152143_1_1) or (L_digitata_M_contig152659_2_1) or (L_digitata_M_contig95571_1_1) or (L_digitata_M_contig117954_2_1) or (L_digitata_M_contig78691_1_1)

3. decanoyl-CoA dehydrogenase
   H+ + decanoyl-CoA + an oxidized electron-transfer flavoprotein => (2E)-dec-2-enoyl-CoA + a reduced electron-transfer flavoprotein  (cytosol)
   Genes: (L_digitata_M_contig107959_1_1) or (L_digitata_M_contig149074_1_1) or (L_digitata_M_contig110191_1_1) or (L_digitata_M_contig116556_1_1)

4. (S)-Hydroxydecanoyl-CoA hydro-lyase
   (2E)-dec-2-enoyl-CoA + H2O => (S)-3-hydroxydecanoyl-CoA  (cytosol)
   Genes: (L_digitata_M_contig122854_1_1) or (L_digitata_M_contig131191_1_1) or (L_digitata_M_contig110448_1_1) or (L_digitata_M_contig93159_1_1 and L_digitata_M_contig137155_1_1) or (L_digitata_M_contig99534_1_1) or (L_digitata_M_contig111310_2_1 and L_digitata_M_contig45298_2_1 and L_digitata_M_contig145626_1_1) or (L_digitata_M_contig142936_1_1 and L_digitata_M_contig68402_1_1 and L_digitata_M_contig141759_1_1) or (L_digitata_M_contig58775_2_1) or (L_digitata_M_contig100502_1_1) or (L_digitata_M_contig41699_2_1 and L_digitata_M_contig106400_2_1) or (L_digitata_M_contig72731_2_1 and L_digitata_M_contig148759_1_1 and L_digitata_M_contig85503_1_1)

5. (S)-Hydroxydecanoyl-CoA:NAD+ oxidoreductase
   (S)-3-hydroxydecanoyl-CoA + NAD+ => 3-oxodecanoyl-CoA + NADH + H+  (cytosol)
   Genes: (L_digitata_M_contig122854_1_1) or (L_digitata_M_contig110448_1_1) or (L_digitata_M_contig131191_1_1) or (L_digitata_M_contig2174_1_1) or (L_digitata_M_contig33861_1_1) or (L_digitata_M_contig142025_1_1) or (L_digitata_M_contig81501_1_1) or (L_digitata_M_contig99534_1_1) or (L_digitata_M_contig111310_2_1 and L_digitata_M_contig45298_2_1 and L_digitata_M_contig145626_1_1)

6. Octanoyl-CoA:acetyl-CoA C-acyltransferase
   3-oxodecanoyl-CoA + coenzyme A => octanoyl-CoA + acetyl-CoA  (cytosol)
   Genes: (L_digitata_M_contig122854_1_1) or (L_digitata_M_contig20844_1_1) or (L_digitata_M_contig30249_1_1 and L_digitata_M_contig101100_1_1 and L_digitata_M_contig48603_1_1) or (L_digitata_M_contig115545_1_1 and L_digitata_M_contig137353_1_1) or (L_digitata_M_contig144441_1_1 and L_digitata_M_contig144417_1_1 and L_digitata_M_contig48041_1_1)

7. Acetyl-CoA:acetyl-CoA C-acetyltransferase
   acetyl-CoA + butanoyl-CoA <=> coenzyme A + 3-oxohexanoyl-CoA  (cytosol)
   Genes: (L_digitata_M_contig1017_1_1) or (L_digitata_M_contig123222_1_1)

8. RXN-17783
   (5Z)-tetradecenoyl-CoA + an oxidized electron-transfer flavoprotein + H+ => (2E,5Z)-tetradecenoyl-CoA + a reduced electron-transfer flavoprotein  (cytosol)
   Genes: (L_digitata_M_contig71788_1_1 and L_digitata_M_contig14619_3_1 and L_digitata_M_contig14619_2_1) or (L_digitata_M_contig71788_1_1) or (L_digitata_M_contig96075_1_1 and L_digitata_M_contig138725_1_1 and L_digitata_M_contig149074_1_1)

Genes: L_digitata_M_contig122043_1_1, L_digitata_M_contig3216_8_1, L_digitata_M_contig114451_1_1, L_digitata_M_contig105625_1_1, L_digitata_M_contig7837_1_1, L_digitata_M_contig4002_4_1, L_digitata_M_contig42538_1_1, L_digitata_M_contig68791_1_1, L_digitata_M_contig76223_1_1, L_digitata_M_contig68954_2_1, L_digitata_M_contig1017_1_1, L_digitata_M_contig72011_1_1, L_digitata_M_contig70677_1_1, L_digitata_M_contig52275_1_1, L_digitata_M_contig30249_1_1, L_digitata_M_contig101100_1_1, L_digitata_M_contig48603_1_1, L_digitata_M_contig144441_1_1, L_digitata_M_contig144417_1_1, L_digitata_M_contig48041_1_1, L_digitata_M_contig20844_1_1, L_digitata_M_contig122854_1_1, L_digitata_M_contig126583_1_1, L_digitata_M_contig103848_1_1, L_digitata_M_contig136542_1_1, L_digitata_M_contig126040_1_1, L_digitata_M_contig88566_1_1, L_digitata_M_contig142199_1_1, L_digitata_M_contig115545_1_1, L_digitata_M_contig137353_1_1, L_digitata_M_contig30249_2_1, L_digitata_M_contig22025_2_1, L_digitata_M_contig123222_1_1, L_digitata_M_contig96531_1_1, L_digitata_M_contig119066_1_1, L_digitata_M_contig136550_1_1, L_digitata_M_contig51934_1_1, L_digitata_M_contig52651_1_1, L_digitata_M_contig80737_2_1, L_digitata_M_contig76290_2_1, L_digitata_M_contig57459_2_1, L_digitata_M_contig139895_1_1, L_digitata_M_contig152143_1_1, L_digitata_M_contig152659_2_1, L_digitata_M_contig95571_1_1, L_digitata_M_contig117954_2_1, L_digitata_M_contig78691_1_1, L_digitata_M_contig2174_1_1, L_digitata_M_contig131191_1_1, L_digitata_M_contig33861_1_1, L_digitata_M_contig110448_1_1, L_digitata_M_contig142025_1_1, L_digitata_M_contig81501_1_1, L_digitata_M_contig99534_1_1, L_digitata_M_contig111310_2_1, L_digitata_M_contig45298_2_1, L_digitata_M_contig145626_1_1, L_digitata_M_contig8633_1_2, L_digitata_M_contig3245_1_1, L_digitata_M_contig18250_1_1, L_digitata_M_contig2576_1_1, L_digitata_M_contig70377_1_1, L_digitata_M_contig21824_1_1, L_digitata_M_contig136765_1_1, L_digitata_M_contig56256_1_1, L_digitata_M_contig37386_1_1, L_digitata_M_contig106935_2_1, L_digitata_M_contig72879_2_1, L_digitata_M_contig136550_2_1, L_digitata_M_contig57459_1_1, L_digitata_M_contig107959_1_1, L_digitata_M_contig149074_1_1, L_digitata_M_contig110191_1_1, L_digitata_M_contig116556_1_1, L_digitata_M_contig93159_1_1, L_digitata_M_contig137155_1_1, L_digitata_M_contig142936_1_1, L_digitata_M_contig68402_1_1, L_digitata_M_contig141759_1_1, L_digitata_M_contig58775_2_1, L_digitata_M_contig100502_1_1, L_digitata_M_contig41699_2_1, L_digitata_M_contig106400_2_1, L_digitata_M_contig72731_2_1, L_digitata_M_contig148759_1_1, L_digitata_M_contig85503_1_1, L_digitata_M_contig71788_1_1, L_digitata_M_contig14619_3_1, L_digitata_M_contig14619_2_1, L_digitata_M_contig96075_1_1, L_digitata_M_contig138725_1_1

Subsystem: oleate beta-oxidation